IMP biosynthesis via de novo pathway in Micromonospora coriariae

Class: Purine metabolism. Proteins placed by automatic annotation (unreviewed entries).

Sub-pathway: IMP from 5-formamido-1-(5-phospho-D-ribosyl)imidazole-4-carboxamide
Step 1 of 1: IMP cyclohydrolase (EC 3.5.4.10); phosphoribosylaminoimidazolecarboxamide formyltransferase (EC 2.1.2.3). Genes: purH (GA0070607_3401, A0A1C4WBB2)
  IMP + H2O = 5-formamido-1-(5-phospho-D-ribosyl)imidazole-4-carboxamide [RHEA:18445]
  (6R)-10-formyltetrahydrofolate + 5-amino-1-(5-phospho-beta-D-ribosyl)imidazole-4-carboxamide = 5-formamido-1-(5-phospho-D-ribosyl)imidazole-4-carboxamide + (6S)-5,6,7,8-tetrahydrofolate [RHEA:22192]

Sub-pathway: N(1)-(5-phospho-D-ribosyl)glycinamide from 5-phospho-alpha-D-ribose 1-diphosphate
Step 1 of 2: amidophosphoribosyltransferase (EC 2.4.2.14). Genes: purF (GA0070607_2381, A0A1C4VNC7)
  5-phospho-beta-D-ribosylamine + L-glutamate + diphosphate = 5-phospho-alpha-D-ribose 1-diphosphate + L-glutamine + H2O [RHEA:14905]
Step 2 of 2: phosphoribosylamine--glycine ligase (EC 6.3.4.13). Genes: purD (GA0070607_2410, A0A1C4VNG6)
  5-phospho-beta-D-ribosylamine + glycine + ATP = N(1)-(5-phospho-beta-D-ribosyl)glycinamide + ADP + phosphate + H(+) [RHEA:17453]

Sub-pathway: N(2)-formyl-N(1)-(5-phospho-D-ribosyl)glycinamide from N(1)-(5-phospho-D-ribosyl)glycinamide (10-formyl THF route)
Step 1 of 1: phosphoribosylglycinamide formyltransferase 1 (EC 2.1.2.2). Genes: purN (GA0070607_3400, A0A1C4WBE1)
  N(1)-(5-phospho-beta-D-ribosyl)glycinamide + (6R)-10-formyltetrahydrofolate = N(2)-formyl-N(1)-(5-phospho-beta-D-ribosyl)glycinamide + (6S)-5,6,7,8-tetrahydrofolate + H(+) [RHEA:15053]

Sub-pathway: 5-amino-1-(5-phospho-D-ribosyl)imidazole from N(2)-formyl-N(1)-(5-phospho-D-ribosyl)glycinamide
Step 1 of 2: phosphoribosylformylglycinamidine synthase (EC 6.3.5.3). Genes: purL (GA0070607_2385, A0A1C4VMW5), purS (GA0070607_2387, A0A1C4VNH7)
  N(2)-formyl-N(1)-(5-phospho-beta-D-ribosyl)glycinamide + L-glutamine + ATP + H2O = 2-formamido-N(1)-(5-O-phospho-beta-D-ribosyl)acetamidine + L-glutamate + ADP + phosphate + H(+) [RHEA:17129]
Step 1 of 2: phosphoribosylformylglycinamidine synthase (EC 6.3.5.3); glutaminase (EC 3.5.1.2). Genes: purQ (GA0070607_2386, A0A1C4VMZ7)
  N(2)-formyl-N(1)-(5-phospho-beta-D-ribosyl)glycinamide + L-glutamine + ATP + H2O = 2-formamido-N(1)-(5-O-phospho-beta-D-ribosyl)acetamidine + L-glutamate + ADP + phosphate + H(+) [RHEA:17129]
  L-glutamine + H2O = L-glutamate + NH4(+) [RHEA:15889]
Step 2 of 2: phosphoribosylformylglycinamidine cyclo-ligase (EC 6.3.3.1). Genes: purM (GA0070607_2380, A0A1C4VMT3)
  2-formamido-N(1)-(5-O-phospho-beta-D-ribosyl)acetamidine + ATP = 5-amino-1-(5-phospho-beta-D-ribosyl)imidazole + ADP + phosphate + H(+) [RHEA:23032]

Sub-pathway: 5-amino-1-(5-phospho-D-ribosyl)imidazole-4-carboxylate from 5-amino-1-(5-phospho-D-ribosyl)imidazole (N5-CAIR route)
Step 1 of 2: 5-(carboxyamino)imidazole ribonucleotide synthase (EC 6.3.4.18). Genes: purK (GA0070607_1664, A0A1C4V629)
  5-amino-1-(5-phospho-beta-D-ribosyl)imidazole + hydrogencarbonate + ATP = 5-carboxyamino-1-(5-phospho-D-ribosyl)imidazole + ADP + phosphate + 2 H(+) [RHEA:19317]
Step 2 of 2: 5-(carboxyamino)imidazole ribonucleotide mutase (EC 5.4.99.18). Genes: purE (GA0070607_1663, A0A1C4V6E6)
  5-carboxyamino-1-(5-phospho-D-ribosyl)imidazole + H(+) = 5-amino-1-(5-phospho-D-ribosyl)imidazole-4-carboxylate [RHEA:13193]

Sub-pathway: 5-amino-1-(5-phospho-D-ribosyl)imidazole-4-carboxamide from 5-amino-1-(5-phospho-D-ribosyl)imidazole-4-carboxylate
Step 1 of 2: phosphoribosylaminoimidazolesuccinocarboxamide synthase (EC 6.3.2.6). Genes: purC (GA0070607_3504, A0A1C4WDV2)
  5-amino-1-(5-phospho-D-ribosyl)imidazole-4-carboxylate + L-aspartate + ATP = (2S)-2-[5-amino-1-(5-phospho-beta-D-ribosyl)imidazole-4-carboxamido]succinate + ADP + phosphate + 2 H(+) [RHEA:22628]
Step 2 of 2: adenylosuccinate lyase (EC 4.3.2.2). Genes: GA0070607_2390 (A0A1C4VN67)
  N(6)-(1,2-dicarboxyethyl)-AMP = fumarate + AMP [RHEA:16853]
  (2S)-2-[5-amino-1-(5-phospho-beta-D-ribosyl)imidazole-4-carboxamido]succinate = 5-amino-1-(5-phospho-beta-D-ribosyl)imidazole-4-carboxamide + fumarate [RHEA:23920]
